Organism: Chara braunii
Source: MapMan bin assignment (PLAZA 5.0)

Genes assigned to this bin (5):
CBR_g16853 CBR_g19841 CBR_g26272 CBR_g35000 CBR_g56630

MapMan bin: Cellular respiration > glycolysis > cytosolic glycolysis > triose-phosphate isomerase
Identifier: 2.1.1.3
Parent bin: Cellular respiration > glycolysis > cytosolic glycolysis
